Purine biosynthesis in Halarchaeum sp. CBA1220

Genome GCF_003721175.2 (Euryarchaeota); 17 of 20 orthologous groups present.

- PurF, Glutamine phosphoribosylpyrophosphate amidotransferase (COG0034; EC 2.4.2.14): EFA46_RS00145 (WP_123075922.1, 494 aa)
- PurD, Phosphoribosylamine-glycine ligase (COG0151; EC 6.3.4.13): EFA46_RS00080 (WP_123075944.1, 429 aa), EFA46_RS10610 (WP_123078225.1, 438 aa)
- PurU, Formyltetrahydrofolate hydrolase (COG0788; EC 3.5.1.10): EFA46_RS02165 (WP_123077315.1, 321 aa)
- PurL1, Phosphoribosylformylglycinamidine (FGAM) synthase, synthetase domain (COG0046; EC 6.3.5.3): EFA46_RS09800 (WP_123076254.1, 712 aa)
- PurL2, Phosphoribosylformylglycinamidine (FGAM) synthase, glutamine amidotransferase domain (COG0047; EC 6.3.5.3): EFA46_RS02175 (WP_123075187.1, 223 aa)
- PurS, Phosphoribosylformylglycinamidine (FGAM) synthase, PurS subunit (COG1828; EC 6.3.5.3): EFA46_RS02170 (WP_123075189.1, 84 aa)
- PurM, Phosphoribosylaminoimidazole (AIR) synthetase (COG0150; EC 6.3.3.1): EFA46_RS09475 (WP_123076364.1, 327 aa)
- PurK, Phosphoribosylaminoimidazole carboxylase (NCAIR synthetase) (COG0026; EC 6.3.4.18): EFA46_RS07000 (WP_123073983.1, 374 aa)
- PurE, Phosphoribosylcarboxyaminoimidazole (NCAIR) mutase (COG0041; EC 5.4.99.18): EFA46_RS06995 (WP_123073984.1, 211 aa)
- PurC, Phosphoribosylaminoimidazole-succinocarboxamide (SAICAR) synthase (COG0152; EC 6.3.2.6): EFA46_RS02155 (WP_123075193.1, 341 aa)
- PurB, Adenylosuccinate lyase (COG0015; EC 4.3.2.2): EFA46_RS06600 (WP_123074058.1, 456 aa)
- PurH, Phosphoribosylaminoimidazolecarboxamide formyltransferase (AICAR transformylase) (COG0138; EC 2.1.2.3): EFA46_RS06605 (WP_123074057.1, 528 aa)
- PurO, Archaeal IMP cyclohydrolase (COG3363; EC 3.5.4.10): EFA46_RS04020 (WP_123074540.1, 192 aa)
- PurA, Adenylosuccinate synthase (COG0104; EC 6.3.4.4): EFA46_RS09245 (WP_123076444.1, 455 aa)
- GuaB, IMP dehydrogenase/GMP reductase (COG0516; EC 1.1.1.205): EFA46_RS07560 (WP_123077044.1, 499 aa)
- GuaA1, GMP synthase, glutamine amidotransferase domain (COG0518; EC 6.3.5.2): EFA46_RS03720 (WP_123074640.1, 232 aa), EFA46_RS05805 (WP_123074206.1, 183 aa), EFA46_RS13885 (WP_123078535.1, 222 aa)
- GuaA2, GMP synthase, PP-ATPase domain/subunit (COG0519; EC 6.3.5.2): EFA46_RS01725 (WP_123075344.1, 305 aa)
Not found in this genome: PurN (COG0299), PurT (COG0027), PurP (COG1759)
